Pathway: D-Amino acid metabolism - Breoghania sp. L-A4
KEGG pathway brn00470
Organism: Breoghania sp. L-A4 (Prokaryotes > Bacteria > Alphaproteobacteria > Breoghania)
The steps and any description are KEGG's general ones. This genome's genes are matched to them by orthology.
Class: Metabolism > Metabolism of other amino acids

Reactions:
- D-Ornithine <=> 5-Amino-2-oxopentanoic acid. D-Ornithine + 2-Oxo acid <=> 5-Amino-2-oxopentanoic acid + D-Amino acid (R02459, EC 2.6.1.21). Catalysed by D-alanine transaminase: D1F64_12835.
- D-Arginine <=> 5-Guanidino-2-oxopentanoate. D-Arginine + 2-Oxo acid <=> 5-Guanidino-2-oxopentanoate + D-Amino acid (R02924, EC 2.6.1.21). Catalysed by D-alanine transaminase: D1F64_12835.
- D-Alanine <=> Pyruvate. D-Alanine + 2-Oxoglutarate <=> Pyruvate + D-Glutamate (R01148, EC 2.6.1.21). Catalysed by D-alanine transaminase: D1F64_12835.
- D-Alanine <=> Pyruvate. D-Amino acid + Pyruvate <=> 2-Oxo acid + D-Alanine (R01344, EC 2.6.1.21). Catalysed by D-alanine transaminase: D1F64_12835.
- D-Glutamine => D-Glutamate. D-Glutamine + H2O <=> D-Glutamate + Ammonia (R01579, EC 3.5.1.2). Catalysed by glutaminase: D1F64_19150; phosphoribosylformylglycinamidine synthase subunit PurQ / glutaminase: purQ (D1F64_15465).
- D-Glutamate => UDP-N-acetylmuramoyl-L-alanyl-D-glutamate. ATP + UDP-N-acetylmuramoyl-L-alanine + D-Glutamate <=> ADP + Orthophosphate + UDP-N-acetylmuramoyl-L-alanyl-D-glutamate (R02783, EC 6.3.2.9). Catalysed by UDP-N-acetylmuramoylalanine--D-glutamate ligase: D1F64_16540.
- D-Glutamate => N-Acetyl-D-glutamate. D-Glutamate + Acetyl-CoA <=> N-Acetyl-D-glutamate + CoA (R13096, EC 2.3.1.-). Catalysed by D-glutamate N-acetyltransferase: D1F64_12845.
- N-Acetyl-D-glutamate <=> N-Acetyl-L-glutamate (R13097, EC 5.1.1.25). Catalysed by L-Ala-D/L-Glu epimerase / N-acetyl-D-glutamate racemase: D1F64_12840.
- L-Glutamate <=> D-Glutamate (R00260, EC 5.1.1.3). Catalysed by glutamate racemase: D1F64_15570.
- D-Phenylalanine <=> Phenylpyruvate. D-Phenylalanine + 2-Oxoglutarate <=> Phenylpyruvate + D-Glutamate (R01582, EC 2.6.1.21). Catalysed by D-alanine transaminase: D1F64_12835.
- LL-2,6-Diaminoheptanedioate <=> meso-2,6-Diaminoheptanedioate (R02735, EC 5.1.1.7). Catalysed by diaminopimelate epimerase: D1F64_22575.
- meso-2,6-Diaminoheptanedioate => L-Lysine. meso-2,6-Diaminoheptanedioate <=> L-Lysine + CO2 (R00451, EC 4.1.1.20). Catalysed by diaminopimelate decarboxylase: lysA (D1F64_00090).
- D-Lysine => 6-Amino-2-oxohexanoate. D-Lysine + 2-Oxo acid <=> 6-Amino-2-oxohexanoate + D-Amino acid (R02851, EC 2.6.1.21). Catalysed by D-alanine transaminase: D1F64_12835.
